CDP-diacylglycerol biosynthesis in Vibrio ishigakensis

Class: Phospholipid metabolism. Proteins placed by automatic annotation (unreviewed entries).

Sub-pathway: CDP-diacylglycerol from sn-glycerol 3-phosphate
Step 1 of 3: glycerol-3-phosphate 1-O-acyltransferase (EC 2.3.1.15). Genes: JCM19231_2860 (A0A0B8P270)
  sn-glycerol 3-phosphate + an acyl-CoA = a 1-acyl-sn-glycero-3-phosphate + CoA [RHEA:15325]
Step 3 of 3: phosphatidate cytidylyltransferase (EC 2.7.7.41). Genes: JCM19231_1495 (A0A0B8NVP9)
  a 1,2-diacyl-sn-glycero-3-phosphate + CTP + H(+) = a CDP-1,2-diacyl-sn-glycerol + diphosphate [RHEA:16229]
